Organism: Actinomyces weissii. Proteins placed by automatic annotation (unreviewed entries).

Sub-pathway: AMP from IMP
Step 1 of 2: adenylosuccinate synthase (EC 6.3.4.4). Genes: purA (JG540_01430, A0A7T7S2D9)
  IMP + L-aspartate + GTP = N(6)-(1,2-dicarboxyethyl)-AMP + GDP + phosphate + 2 H(+) [RHEA:15753]

Pathway: AMP biosynthesis via de novo pathway (purine metabolism) in Actinomyces weissii.
